# Fatty acid biosynthesis - Enterocloster clostridioformis
KEGG pathway eclf00061
Organism: Enterocloster clostridioformis (Prokaryotes > Bacteria > Clostridia > Enterocloster)
The steps and any description are KEGG's general ones. This genome's genes are matched to them by orthology.
Only part of this genome's gene assignments is listed here.
Class: Metabolism > Lipid metabolism

Fatty acid biosynthesis, elongation (module M00083, complete in this genome)
1) Acetyl-[acyl-carrier protein] + Malonyl-[acyl-carrier protein] => Acetoacetyl-[acp]. Acetyl-[acyl-carrier protein] + Malonyl-[acyl-carrier protein] <=> Acetoacetyl-[acp] + CO2 + Acyl-carrier protein (R04355, EC 2.3.1.179). Catalysed by 3-oxoacyl-[acyl-carrier-protein] synthase II: fabF (QMP25_29130).
2) Acetoacetyl-[acp] <=> (3R)-3-Hydroxybutanoyl-[acyl-carrier protein]. Reaction R04533.
3) (3R)-3-Hydroxybutanoyl-[acyl-carrier protein] <=> But-2-enoyl-[acyl-carrier protein]. Reaction R04428.
4) But-2-enoyl-[acyl-carrier protein] <=> Butyryl-[acp]. Butyryl-[acp] + NAD+ <=> But-2-enoyl-[acyl-carrier protein] + NADH + H+ (R04429, EC 1.3.1.9). Catalysed by enoyl-[acyl-carrier protein] reductase II: fabK (QMP25_29145).
5) Butyryl-[acp] + Malonyl-[acyl-carrier protein] => 3-Oxohexanoyl-[acp]. Butyryl-[acp] + Malonyl-[acyl-carrier protein] <=> 3-Oxohexanoyl-[acp] + CO2 + Acyl-carrier protein (R04952, EC 2.3.1.179). Catalysed by 3-oxoacyl-[acyl-carrier-protein] synthase II: fabF.
6) 3-Oxohexanoyl-[acp] <=> (3R)-3-Hydroxyhexanoyl-[acyl-carrier protein]. Reaction R04953.
7) (3R)-3-Hydroxyhexanoyl-[acyl-carrier protein] <=> trans-Hex-2-enoyl-[acp]. Reaction R04954.
8) trans-Hex-2-enoyl-[acp] <=> Hexanoyl-[acp]. Hexanoyl-[acp] + NAD+ <=> trans-Hex-2-enoyl-[acp] + NADH + H+ (R04955, EC 1.3.1.9). Catalysed by enoyl-[acyl-carrier protein] reductase II: fabK.
9) Hexanoyl-[acp] + Malonyl-[acyl-carrier protein] => 3-Oxooctanoyl-[acp]. Hexanoyl-[acp] + Malonyl-[acyl-carrier protein] <=> 3-Oxooctanoyl-[acp] + CO2 + Acyl-carrier protein (R04957, EC 2.3.1.179). Catalysed by 3-oxoacyl-[acyl-carrier-protein] synthase II: fabF.
10) 3-Oxooctanoyl-[acp] <=> (3R)-3-Hydroxyoctanoyl-[acyl-carrier protein]. Reaction R04536.
11) (3R)-3-Hydroxyoctanoyl-[acyl-carrier protein] <=> trans-Oct-2-enoyl-[acp]. Reaction R04537.
12) trans-Oct-2-enoyl-[acp] <=> Octanoyl-[acp]. Octanoyl-[acp] + NAD+ <=> trans-Oct-2-enoyl-[acp] + NADH + H+ (R04958, EC 1.3.1.9). Catalysed by enoyl-[acyl-carrier protein] reductase II: fabK.
13) Octanoyl-[acp] + Malonyl-[acyl-carrier protein] => 3-Oxodecanoyl-[acp]. Octanoyl-[acp] + Malonyl-[acyl-carrier protein] <=> 3-Oxodecanoyl-[acp] + CO2 + Acyl-carrier protein (R04960, EC 2.3.1.179). Catalysed by 3-oxoacyl-[acyl-carrier-protein] synthase II: fabF.
14) 3-Oxodecanoyl-[acp] <=> (3R)-3-Hydroxydecanoyl-[acyl-carrier protein]. Reaction R04534.
15) (3R)-3-Hydroxydecanoyl-[acyl-carrier protein] <=> trans-Dec-2-enoyl-[acp]. Reaction R04535.
16) trans-Dec-2-enoyl-[acp] <=> Decanoyl-[acp]. Decanoyl-[acp] + NAD+ <=> trans-Dec-2-enoyl-[acp] + NADH + H+ (R04961, EC 1.3.1.9). Catalysed by enoyl-[acyl-carrier protein] reductase II: fabK.
17) Decanoyl-[acp] + Malonyl-[acyl-carrier protein] => 3-Oxododecanoyl-[acp]. Decanoyl-[acp] + Malonyl-[acyl-carrier protein] <=> 3-Oxododecanoyl-[acp] + CO2 + Acyl-carrier protein (R04963, EC 2.3.1.179). Catalysed by 3-oxoacyl-[acyl-carrier-protein] synthase II: fabF.
18) 3-Oxododecanoyl-[acp] <=> (3R)-3-Hydroxydodecanoyl-[acyl-carrier protein]. Reaction R04964.
19) (3R)-3-Hydroxydodecanoyl-[acyl-carrier protein] <=> trans-Dodec-2-enoyl-[acp]. Reaction R04965.
20) trans-Dodec-2-enoyl-[acp] <=> Dodecanoyl-[acyl-carrier protein]. Dodecanoyl-[acyl-carrier protein] + NAD+ <=> trans-Dodec-2-enoyl-[acp] + NADH + H+ (R04724, EC 1.3.1.9). Catalysed by enoyl-[acyl-carrier protein] reductase II: fabK.
21) Dodecanoyl-[acyl-carrier protein] + Malonyl-[acyl-carrier protein] => 3-Oxotetradecanoyl-[acp]. Dodecanoyl-[acyl-carrier protein] + Malonyl-[acyl-carrier protein] <=> 3-Oxotetradecanoyl-[acp] + CO2 + Acyl-carrier protein (R04726, EC 2.3.1.179). Catalysed by 3-oxoacyl-[acyl-carrier-protein] synthase II: fabF.
22) 3-Oxotetradecanoyl-[acp] <=> (3R)-3-Hydroxytetradecanoyl-[acyl-carrier protein]. Reaction R04566.
23) (3R)-3-Hydroxytetradecanoyl-[acyl-carrier protein] <=> trans-Tetradec-2-enoyl-[acp]. Reaction R04568.
24) trans-Tetradec-2-enoyl-[acp] <=> Tetradecanoyl-[acp]. Tetradecanoyl-[acp] + NAD+ <=> trans-Tetradec-2-enoyl-[acp] + NADH + H+ (R04966, EC 1.3.1.9). Catalysed by enoyl-[acyl-carrier protein] reductase II: fabK.
25) Tetradecanoyl-[acp] + Malonyl-[acyl-carrier protein] => 3-Oxohexadecanoyl-[acp]. Tetradecanoyl-[acp] + Malonyl-[acyl-carrier protein] <=> 3-Oxohexadecanoyl-[acp] + CO2 + Acyl-carrier protein (R04968, EC 2.3.1.179). Catalysed by 3-oxoacyl-[acyl-carrier-protein] synthase II: fabF.
26) 3-Oxohexadecanoyl-[acp] <=> (3R)-3-Hydroxypalmitoyl-[acyl-carrier protein]. Reaction R04543.
27) (3R)-3-Hydroxypalmitoyl-[acyl-carrier protein] <=> trans-Hexadec-2-enoyl-[acp]. Reaction R04544.
28) trans-Hexadec-2-enoyl-[acp] <=> Hexadecanoyl-[acp]. Hexadecanoyl-[acp] + NAD+ <=> trans-Hexadec-2-enoyl-[acp] + NADH + H+ (R04969, EC 1.3.1.9). Catalysed by enoyl-[acyl-carrier protein] reductase II: fabK.

Further reactions
- Acetyl-CoA <=> Malonyl-CoA. ATP + Acetyl-CoA + HCO3- <=> ADP + Orthophosphate + Malonyl-CoA (R00742, EC 6.4.1.2). Catalysed by acetyl-CoA carboxylase, biotin carboxylase subunit: QMP25_29115; acetyl-CoA carboxylase carboxyl transferase subunit alpha: accA (QMP25_08125), accA (QMP25_18430); acetyl-CoA carboxylase carboxyl transferase subunit beta: QMP25_08120, accD (QMP25_18435).
- Hexadecanoic acid => Palmitoyl-CoA. ATP + Hexadecanoic acid + CoA <=> AMP + Palmitoyl-CoA + Diphosphate (R01280, EC 6.2.1.3). Catalysed by long-chain-fatty-acid---CoA ligase: QMP25_24800.
- Acyl-[acyl-carrier protein] + Malonyl-[acyl-carrier protein] => 3-Oxoacyl-[acyl-carrier protein]. Acyl-[acyl-carrier protein] + Malonyl-[acyl-carrier protein] <=> 3-Oxoacyl-[acyl-carrier protein] + CO2 + Acyl-carrier protein (R02768, EC 2.3.1.179). Catalysed by 3-oxoacyl-[acyl-carrier-protein] synthase II: fabF.
- trans-2,3-Dehydroacyl-[acyl-carrier protein] <=> Acyl-[acyl-carrier protein]. Acyl-[acyl-carrier protein] + NAD+ <=> trans-2,3-Dehydroacyl-[acyl-carrier protein] + NADH + H+ (R01403, EC 1.3.1.9). Catalysed by enoyl-[acyl-carrier protein] reductase II: fabK.
- Hexadecanoyl-[acp] + Malonyl-[acyl-carrier protein] => 3-Oxostearoyl-[acp]. Hexadecanoyl-[acp] + Malonyl-[acyl-carrier protein] <=> 3-Oxostearoyl-[acp] + Acyl-carrier protein + CO2 (R07762, EC 2.3.1.179). Catalysed by 3-oxoacyl-[acyl-carrier-protein] synthase II: fabF.
- (2E)-Octadecenoyl-[acp] <=> Octadecanoyl-[acyl-carrier protein]. (2E)-Octadecenoyl-[acp] + NADH + H+ <=> Octadecanoyl-[acyl-carrier protein] + NAD+ (R07765, EC 1.3.1.9). Catalysed by enoyl-[acyl-carrier protein] reductase II: fabK.
- Long-chain fatty acid => Long-chain acyl-CoA. ATP + Long-chain fatty acid + CoA <=> AMP + Diphosphate + Long-chain acyl-CoA (R00390, EC 6.2.1.3). Catalysed by long-chain-fatty-acid---CoA ligase: QMP25_24800.

Modules complete in this genome
- beta-Oxidation, acyl-CoA synthesis (M00086)
- Fatty acid biosynthesis, elongation (M00083)
